Alanine and Aspartate Metabolism in Dickeya zeae Ech586
Subsystem of EMBL GEMs Dickeya zeae Ech586, a genome-scale metabolic model of Dickeya zeae Ech586. It holds 8 reactions and 14 genes.
The model file names no subsystems; reactions are grouped by the subsystem or pathway that their identifiers have in BiGG, VMH, KEGG or MetaCyc, so a group may be only a fragment of its pathway.

1. Alanine racemase (ALAR), EC 5.1.1.1
   L-Alanine <-> D-Alanine  (cytosol)
   Genes: WP_012886067.1

2. D-Amino acid dehydrogenase (DAAD), EC 1.4.99.1
   D-Alanine + FAD + H2O -> FADH2 + Ammonium + Pyruvate  (cytosol)
   Genes: WP_012884545.1 or WP_012884669.1

3. L-alanine transaminase (ALATA_L), EC 2.6.1.2
   2-Oxoglutarate + L-Alanine <-> L-Glutamate + Pyruvate  (cytosol)
   Genes: WP_012885401.1 or WP_012885490.1 or WP_012886627.1

4. Aspartate transaminase (ASPTA), EC 2.6.1.1
   2-Oxoglutarate + L-Aspartate <-> L-Glutamate + Oxaloacetate  (cytosol)
   Genes: WP_012884320.1 or WP_012885896.1 or WP_041164993.1

5. L-asparaginase (ASNNpp), EC 3.5.1.38
   L-Asparagine + H2O -> L-Aspartate + Ammonium  (periplasm)
   Genes: WP_012883712.1 or WP_012884828.1

6. L-asparaginase (ASNN), EC 3.5.1.38
   L-Asparagine + H2O -> L-Aspartate + Ammonium  (cytosol)
   Genes: WP_012882884.1 or WP_012884828.1

7. Asparagine synthase (glutamine-hydrolysing) (ASNS1), EC 6.3.5.4
   L-Aspartate + ATP + L-Glutamine + H2O -> AMP + L-Asparagine + L-Glutamate + H+ + Diphosphate  (cytosol)
   Genes: WP_012883878.1

8. L-aspartase (ASPT), EC 4.3.1.1
   L-Aspartate -> Fumarate + Ammonium  (cytosol)
   Genes: WP_012883278.1

Genes: WP_012886067.1, WP_012885401.1, WP_012885490.1, WP_012886627.1, WP_012882884.1, WP_012884828.1, WP_012883712.1, WP_012883878.1, WP_012883278.1, WP_012884320.1, WP_012885896.1, WP_041164993.1, WP_012884545.1, WP_012884669.1